Beta-alanine biosynthesis in Drosophila melanogaster

Class: Amino-acid biosynthesis. Proteins placed by automatic annotation (unreviewed entries).

Member: dihydropyrimidine dehydrogenase (NADP(+)) (EC 1.3.1.2). Genes: su(r) (CG2194, Q95U76)
  5,6-dihydrouracil + NADP(+) = uracil + NADPH + H(+) [RHEA:18093]
Other members. Genes: su(r) (CG2194, Q94914)
